A KEGG organism pathway
Organism: Pseudomyrmex gracilis (graceful twig ant) (Eukaryotes > Animals > Insects > Hymenoptera)
The steps and any description are KEGG's general ones. This genome's genes are matched to them by orthology.

[Reactions]
Phosphatidylcholine <=> Arachidonate. Phosphatidylcholine + H2O <=> 1-Acyl-sn-glycero-3-phosphocholine + Arachidonate (R01317, EC 3.1.1.4). Catalysed by secretory phospholipase A2: 109852141, 109853636, GXIVsPLA2 (109855517), 109856410, 109858335, 109859342, Pla2 (109860263); phospholipase B1, membrane-associated: 109855911.
Prostaglandin F2alpha => 15-Keto-prostaglandin F2alpha. Prostaglandin F2alpha + NAD+ <=> 15-Keto-prostaglandin F2alpha + NADH + H+ (R02683, EC 1.1.1.141). Catalysed by 15-hydroxyprostaglandin dehydrogenase (NAD): 109855338, 109859474.
Prostaglandin H2 <=> Prostaglandin E2 (R02265, EC 5.3.99.3). Catalysed by microsomal prostaglandin-E synthase 2: Su(P) (109857063); cytosolic prostaglandin-E synthase: p23 (109855375).
Prostaglandin E2 => (5Z,13E)-11alpha-Hydroxy-9,15-dioxoprost-5,13-dienoate. Prostaglandin E2 + NAD+ <=> (5Z,13E)-11alpha-Hydroxy-9,15-dioxoprost-5,13-dienoate + NADH + H+ (R02580, EC 1.1.1.141). Catalysed by 15-hydroxyprostaglandin dehydrogenase (NAD): 109855338, 109859474.
(5Z,13E)-11alpha-Hydroxy-9,15-dioxoprost-5,13-dienoate => (5Z)-11alpha-Hydroxy-9,15-dioxoprostanoate. (5Z)-11alpha-Hydroxy-9,15-dioxoprostanoate + NAD+ <=> (5Z,13E)-11alpha-Hydroxy-9,15-dioxoprost-5,13-dienoate + NADH + H+ (R04556, EC 1.3.1.48). Catalysed by prostaglandin reductase 1: 109859160.
(5Z,13E)-11alpha-Hydroxy-9,15-dioxoprost-5,13-dienoate => (5Z)-11alpha-Hydroxy-9,15-dioxoprostanoate. (5Z)-11alpha-Hydroxy-9,15-dioxoprostanoate + NADP+ <=> (5Z,13E)-11alpha-Hydroxy-9,15-dioxoprost-5,13-dienoate + NADPH + H+ (R04557, EC 1.3.1.48). Catalysed by prostaglandin reductase 1: 109859160.
Prostaglandin E2 => Prostaglandin F2alpha. Prostaglandin F2alpha + NADP+ <=> Prostaglandin E2 + NADPH + H+ (R02581, EC 1.1.1.184, 1.1.1.189). Catalysed by carbonyl reductase 1: 109853439.
Prostaglandin H2 <=> Prostaglandin D2 (R02266, EC 5.3.99.2). Catalysed by prostaglandin-H2 D-isomerase / glutathione transferase: 109852798, 109852815, 109852929, 109855716.
15(S)-HPETE => (15S)-15-Hydroxy-5,8,11-cis-13-trans-eicosatetraenoate. 2 Glutathione + 15(S)-HPETE <=> Glutathione disulfide + (15S)-15-Hydroxy-5,8,11-cis-13-trans-eicosatetraenoate + H2O (R07035, EC 1.11.1.12). Catalysed by phospholipid-hydroperoxide glutathione peroxidase: 109853223.
Leukotriene A4 => Leukotriene B4. Leukotriene A4 + H2O <=> Leukotriene B4 (R03057, EC 3.3.2.6). Catalysed by leukotriene-A4 hydrolase: 109861837.
Leukotriene B4 => 12-Keto-leukotriene B4. Leukotriene B4 + NAD+ <=> 12-Keto-leukotriene B4 + H+ + NADH (R03863, EC 1.3.1.48). Catalysed by prostaglandin reductase 1: 109859160.
Leukotriene B4 => 12-Keto-leukotriene B4. Leukotriene B4 + NADP+ <=> 12-Keto-leukotriene B4 + H+ + NADPH (R03864, EC 1.3.1.48). Catalysed by prostaglandin reductase 1: 109859160.
Leukotriene C4 => Leukotriene D4. Leukotriene C4 + H2O <=> Leukotriene D4 + L-Glutamate (R09875, EC 3.4.19.14). Catalysed by gamma-glutamyltranspeptidase / glutathione hydrolase / leukotriene-C4 hydrolase: 109852679, 109855786.
5(S)-HPETE => 5(S)-HETE. 2 Glutathione + 5(S)-HPETE <=> Glutathione disulfide + 5(S)-HETE + H2O (R07034, EC 1.11.1.12). Catalysed by phospholipid-hydroperoxide glutathione peroxidase: 109853223.
12(S)-HPETE => 12(S)-HETE. 2 Glutathione + 12(S)-HPETE <=> Glutathione disulfide + 12(S)-HETE + H2O (R13043, EC 1.11.1.12). Catalysed by phospholipid-hydroperoxide glutathione peroxidase: 109853223.

The pathway described above: Arachidonic acid metabolism - Pseudomyrmex gracilis (graceful twig ant)
KEGG pathway pgc00590
Class: Metabolism > Lipid metabolism
